Inorganic Ion Transport and Metabolism in Gordonia desulfuricans NBRC 100010
Subsystem of EMBL GEMs Gordonia desulfuricans NBRC 100010, a genome-scale metabolic model of Gordonia desulfuricans NBRC 100010. It holds 35 reactions and 22 genes.
The model file names no subsystems; reactions are grouped by the subsystem or pathway that their identifiers have in BiGG, VMH, KEGG or MetaCyc, so a group may be only a fragment of its pathway.

1. Chloride transport out via proton antiport (2:1) (periplasm) (CLt3_2pp)
   H+ [cytosol] + 2 Chloride [periplasm] -> 2 Chloride [cytosol] + H+ [periplasm]
   Genes: WP_083533763.1 or WP_083533788.1

2. FMNH2-dependent monooxygenase (FDMO), EC 1.14.14.5
   Reduced FMN + Isethionic acid + O2 -> FMN + Glycolaldehyde + H+ + H2O + Sulfite  (cytosol)
   Genes: WP_053776271.1

3. FMNH2-dependent monooxygenase (methanesulfonate) (FDMO2), EC 1.14.14.5
   Reduced FMN + Methanesulfonate + O2 -> Formaldehyde + FMN + H+ + H2O + Sulfite  (cytosol)
   Genes: WP_053776271.1

4. FMNH2-dependent monooxygenase (ethanesulfonate) (FDMO3)
   Ethanesulfonate + Reduced FMN + O2 -> Acetaldehyde + FMN + H+ + H2O + Sulfite  (cytosol)
   Genes: WP_053776271.1

5. FMNH2-dependent monooxygenase (butanesulfonate) (FDMO4), EC 1.14.14.5
   Butanesulfonate + Reduced FMN + O2 -> Butanal + FMN + H+ + H2O + Sulfite  (cytosol)
   Genes: WP_053776271.1

6. Enterochelin transport (secretion periplasm) (FEENTERtex)
   Enterochelin [periplasm] + H+ [periplasm] -> H+ [cytosol] + Enterochelin [extracellular space]

7. Mercury (Hg+2) ABC transporter (periplasm) (HG2abcpp)
   ATP [cytosol] + H2O [cytosol] + Hg2+ [cytosol] -> ADP [cytosol] + H+ [cytosol] + Phosphate [cytosol] + Hg2+ [periplasm]
   Genes: WP_083534344.1

8. Mercury (Hg+2) transport out via proton antiport (periplasm) (HG2t3pp)
   Hg2+ [cytosol] + H+ [periplasm] -> H+ [cytosol] + Hg2+ [periplasm]
   Genes: WP_059034972.1

9. Magnesium (Mg+2) ABC transporter (ubtake, periplasm) (MG2uabcpp), EC 3.6.3.2
   ATP [cytosol] + H2O [cytosol] + Magnesium [periplasm] -> ADP [cytosol] + H+ [cytosol] + Magnesium [cytosol] + Phosphate [cytosol]
   Genes: WP_059035050.1

10. Manganese (Mn+2) transport out via proton antiport (periplasm) (MN2t3pp)
   Mn2+ [cytosol] + H+ [periplasm] -> H+ [cytosol] + Mn2+ [periplasm]
   Genes: WP_059034972.1 or WP_059039941.1

11. Sodium proton antiporter (H:NA is 2) (periplasm) (NAt3_2pp)
   Sodium [cytosol] + 2 H+ [periplasm] -> 2 H+ [cytosol] + Sodium [periplasm]
   Genes: WP_059036617.1

12. Sodium transport out via proton antiport (cytoplasm to periplasm) (NAt3pp)
   Sodium [cytosol] + H+ [periplasm] -> H+ [cytosol] + Sodium [periplasm]
   Genes: WP_059039581.1 or WP_083533830.1

13. Ammonia reversible transport (periplasm) (NH4tpp)
   Ammonium [periplasm] <-> Ammonium [cytosol]
   Genes: none (spontaneous)

14. Phosphate reversible transport via symport (periplasm) (PIt2rpp)
   H+ [periplasm] + Phosphate [periplasm] <-> H+ [cytosol] + Phosphate [cytosol]

15. Salmochelin S4 Fe III transport via ABC system periplasm (SALCHS4FEabcpp)
   ATP [cytosol] + H2O [cytosol] + Salmochelin-S4-Fe-III [periplasm] -> ADP [cytosol] + H+ [cytosol] + Phosphate [cytosol] + Salmochelin-S4-Fe-III [cytosol]
   Genes: WP_020794386.1 and WP_053776089.1 and WP_059039323.1 and WP_083534525.1

16. Salmochelin S4 Fe III reduction Fe III unloading (SALCHS4FER1)
   FADH2 + 2 Salmochelin-S4-Fe-III -> FAD + 2 Fe2+ + 2 H+ + 2 Salmochelin-S4  (cytosol)

17. Iron (Fe+2) transport out via proton antiport (periplasm) (FE2t3pp)
   Fe2+ [cytosol] + H+ [periplasm] -> H+ [cytosol] + Fe2+ [periplasm]
   Genes: WP_059034972.1

18. Iron (II) transport via ABC system (periplasm) (FE2abcpp)
   ATP [cytosol] + H2O [cytosol] + Fe2+ [periplasm] -> ADP [cytosol] + Fe2+ [cytosol] + H+ [cytosol] + Phosphate [cytosol]
   Genes: WP_053778762.1 or WP_059036376.1

19. Iron (II) transport in via proton symport (periplasm) (FE2t2pp)
   Fe2+ [periplasm] + H+ [periplasm] -> Fe2+ [cytosol] + H+ [cytosol]
   Genes: WP_083533860.1

20. Salmochelin S4 transport secretion periplasm (SALCHS4tex)
   H+ [periplasm] + Salmochelin-S4 [periplasm] -> H+ [cytosol] + Salmochelin-S4 [extracellular space]

21. Zinc (Zn+2) ABC transporter, efflux (periplasm) (ZN2abcpp), EC 3.6.3.5
   ATP [cytosol] + H2O [cytosol] + Zinc [cytosol] -> ADP [cytosol] + H+ [cytosol] + Phosphate [cytosol] + Zinc [periplasm]
   Genes: WP_083534344.1

22. Zinc (Zn+2) transport out via proton antiport (periplasm) (ZN2t3pp)
   Zinc [cytosol] + H+ [periplasm] -> H+ [cytosol] + Zinc [periplasm]
   Genes: WP_059034972.1 or WP_059039941.1

23. Cadmium (Cd+2) ABC transporter (periplasm) (CD2abcpp), EC 3.6.3.46
   ATP [cytosol] + Cadmium [cytosol] + H2O [cytosol] -> ADP [cytosol] + H+ [cytosol] + Phosphate [cytosol] + Cadmium [periplasm]
   Genes: WP_083534344.1

24. Cadmium (+2) transport in via permease (no H+) (CD2tpp)
   Cadmium [periplasm] -> Cadmium [cytosol]

25. Cadmium (Cd+2) transport out via proton antiport (periplasm) (CD2t3pp)
   Cadmium [cytosol] + H+ [periplasm] -> H+ [cytosol] + Cadmium [periplasm]
   Genes: WP_059034972.1 or WP_059039941.1

26. Cobalt (Co+2) ABC transporter (periplasm) (COBALT2abcpp)
   ATP [cytosol] + Co2+ [cytosol] + H2O [cytosol] -> ADP [cytosol] + H+ [cytosol] + Phosphate [cytosol] + Co2+ [periplasm]
   Genes: WP_083534344.1

27. Cobalt transport in via permease (no H+) (COBALT2tpp)
   Co2+ [periplasm] -> Co2+ [cytosol]

28. Cobalt (Co+2) transport out via proton antiport (periplasm) (COBALT2t3pp)
   Co2+ [cytosol] + H+ [periplasm] -> H+ [cytosol] + Co2+ [periplasm]
   Genes: WP_059034972.1 or WP_059039941.1

29. Copper (Cu+2) ABC transporter (periplasm) (CU2abcpp), EC 3.6.3.4
   ATP [cytosol] + Cu2+ [cytosol] + H2O [cytosol] -> ADP [cytosol] + H+ [cytosol] + Phosphate [cytosol] + Cu2+ [periplasm]
   Genes: WP_083534344.1

30. Copper transport in via permease (no H+) (CU2tpp)
   Cu2+ [periplasm] -> Cu2+ [cytosol]

31. Potassium transport in via proton symport (periplasm) (Kt2pp)
   H+ [periplasm] + Potassium [periplasm] -> H+ [cytosol] + Potassium [cytosol]
   Genes: WP_020791650.1 or WP_053776444.1

32. Potassium transport out via proton antiport (periplasm) (Kt3pp)
   Potassium [cytosol] + H+ [periplasm] -> H+ [cytosol] + Potassium [periplasm]
   Genes: WP_083533830.1

33. Nickle (Ni+2) ABC transporter (periplasm) (NI2abcpp), EC 3.6.3.24
   ATP [cytosol] + H2O [cytosol] + Nickel [cytosol] -> ADP [cytosol] + H+ [cytosol] + Phosphate [cytosol] + Nickel [periplasm]
   Genes: WP_083534344.1

34. Nickel transport via ABC system (uptake, periplasm) (NI2uabcpp), EC 3.6.3.24
   ATP [cytosol] + H2O [cytosol] + Nickel [periplasm] -> ADP [cytosol] + H+ [cytosol] + Nickel [cytosol] + Phosphate [cytosol]
   Genes: WP_053778101.1 and WP_059037352.1 and WP_059037359.1

35. Nickle (Ni+2) transport out via proton antiport (periplasm) (NI2t3pp)
   Nickel [cytosol] + H+ [periplasm] -> H+ [cytosol] + Nickel [periplasm]
   Genes: WP_059034972.1 or WP_059039941.1